Target: Gfod1
Organism: Mus musculus (translated from human by orthology)
Evidence: text mining, prediction, high-throughput screens or automatic expansion of pathway diagrams; not curated as such by hand
Identifier: Q3UHD2
Protein name: Glucose-fructose oxidoreductase domain-containing protein 1

Text-mined or predicted regulation:
- Transcription factors without a cited paper, each regulates transcription of Gfod1: Atf1, Atf3, Atf7, Batf, Bcl11a, Cebpb, Cebpg, Creb1, Crem, Ebf1, Gata1, Gata6, Gm28047, Hes1, Hmbox1, Irf4, Junb, Klf4, Max, Mxi1, Myc, Nfe2, Nfya, Nr3c1, Pax5, Pbx2, Rbpj, Rela, Runx1, Runx3, Smad1, Sox10, Stat5a, Tbx21, Tcf12, Tcf3, Terf1, Terf2, Usf1, Usf2, Yy1, Znf750 [ReMap, DoRothEA confidence D]; Bcl6, Nfic [ARACNe-GTEx, ReMap, DoRothEA confidence C]; Bhlhe40, Meis2, Sox9 [JASPAR, ReMap, DoRothEA confidence C]; Cebpa, Fos, Hnf4a, Spi1 [PAZAR, ReMap, DoRothEA confidence B]; Cebpd [HOCOMOCO, ReMap, DoRothEA confidence C]; Ctcf, E2f1, E2f4, Esr1, Ets1, Foxa1, Gata2, Gata3, Mitf, Prdm14, Stat1, Tfap2c, Znf263 [PAZAR, DoRothEA confidence D]; Egr1 [HOCOMOCO, JASPAR, PAZAR, DoRothEA confidence C]; Ep300, Hdac2, Pou5f1 [ENCODE-distal]; Tal1 [ARACNe-GTEx, PAZAR, ReMap, DoRothEA confidence B]